A KEGG organism pathway
Organism: Ancylobacter sp. TS-1 (Prokaryotes > Bacteria > Alphaproteobacteria > Ancylobacter)
Genes are placed on KEGG's reference pathway by orthology. The organism may not use every step.

Reactions
* Geranylgeranyl diphosphate => Prephytoene diphosphate. 2 Geranylgeranyl diphosphate <=> Diphosphate + Prephytoene diphosphate (R02065, EC 2.5.1.32). Catalysed by 15-cis-phytoene synthase: GBB76_04945.
* Prephytoene diphosphate => 15-cis-Phytoene. Prephytoene diphosphate <=> Diphosphate + 15-cis-Phytoene (R04218, EC 2.5.1.32). Catalysed by 15-cis-phytoene synthase: GBB76_04945.
* Prephytoene diphosphate => 15-cis-Phytoene. Prephytoene diphosphate <=> all-trans-Phytoene + Diphosphate (R07270, EC 2.5.1.32). Catalysed by 15-cis-phytoene synthase: GBB76_04945.

Name of this pathway: Carotenoid biosynthesis - Ancylobacter sp. TS-1
KEGG pathway anc00906
Class: Metabolism > Metabolism of terpenoids and polyketides
